# Bradyrhizobium diazoefficiens YM1-5

Carbohydrate-active enzymes of this genome, by CAZy family (locus or protein name [GenBank protein]).
Taxonomy ID: 1355477
Lineage: cellular organisms; Bacteria; Pseudomonadati; Pseudomonadota; Alphaproteobacteria; Hyphomicrobiales; Nitrobacteraceae; Bradyrhizobium
Glycoside Hydrolases (GH) in 49 proteins; GlycosylTransferases (GT) in 66 proteins; Carbohydrate Esterases (CE) in 7 proteins; Carbohydrate-Binding Modules (CBM) in 6 proteins

GH1
  BDC11033_67930 [BFA58680.1]
  BDC11033_14270 (BgL) [BFA53314.1]
  BDC11033_51230 [BFA57010.1]
GH3
  BDC11033_52270 [BFA57114.1]
  BDC11033_83700 [BFA60257.1]
GH5
  BDC11033_35420 [BFA55429.1]
GH10
  BDC11033_23550 (XynA) [BFA54242.1]
GH12
  BDC11033_20970 [BFA53984.1]
  BDC11033_17230 [BFA53610.1]
GH13
  BDC11033_09120 [BFA52799.1]
  BDC11033_09110 [BFA52798.1]
  BDC11033_74140 [BFA59301.1]
  BDC11033_74100 [BFA59297.1]
  BDC11033_74090 [BFA59296.1]
GH15
  BDC11033_74070 [BFA59294.1]
GH16
  BDC11033_14260 [BFA53313.1]
GH17
  BDC11033_50690 (NdvC) [BFA56956.1]
GH17+GT2
  BDC11033_50710 (NdvB) (fragment) [BFA56958.1]
GH23
  BDC11033_42330 (fragment) [BFA56120.1]
  BDC11033_56710 [BFA57558.1]
  BDC11033_28480 [BFA54735.1]
  BDC11033_56040 [BFA57491.1]
  BDC11033_72940 [BFA59181.1]
  BDC11033_52440 [BFA57131.1]
  BDC11033_61110 [BFA57998.1]
  BDC11033_00370 (fragment) [BFA51924.1]
GH28
  BDC11033_21190 [BFA54006.1]
GH39
  BDC11033_24900 [BFA54377.1]
GH50
  BDC11033_51200 (fragment) [BFA57007.1]
GH77
  BDC11033_74080 [BFA59295.1]
GH79
  BDC11033_74480 [BFA59335.1]
GH88
  BDC11033_19340 [BFA53821.1]
GH102
  BDC11033_06590 [BFA52546.1]
GH103
  BDC11033_25630 [BFA54450.1]
  BDC11033_47820 [BFA56669.1]
  BDC11033_51960 [BFA57083.1]
  BDC11033_15680 [BFA53455.1]
  BDC11033_73270 [BFA59214.1]
  BDC11033_80860 [BFA59973.1]
  BDC11033_40420 [BFA55929.1]
GH130
  BDC11033_56750 [BFA57562.1]
GH176
  BDC11033_28990 [BFA54786.1]
GHnc
  BDC11033_84490 [BFA60336.1]
  BDC11033_75050 [BFA59392.1]
  BDC11033_44320 [BFA56319.1]
  BDC11033_24850 [BFA54372.1]
GT1
  BDC11033_28320 [BFA54719.1]
GT2
  BDC11033_25650 [BFA54452.1]
  BDC11033_73480 [BFA59235.1]
  BDC11033_83270 (ExoU) [BFA60214.1]
  BDC11033_83280 (ExoM) [BFA60215.1]
  BDC11033_82800 [BFA60167.1]
  BDC11033_65880 [BFA58475.1]
  BDC11033_32630 [BFA55150.1]
  BDC11033_48740 [BFA56761.1]
  BDC11033_59840 [BFA57871.1]
  BDC11033_66090 [BFA58496.1]
  BDC11033_62350 [BFA58122.1]
GT4
  BDC11033_69190 [BFA58806.1]
  BDC11033_47110 [BFA56598.1]
  BDC11033_65360 (LpcC) [BFA58423.1]
  BDC11033_88450 (GtrA) [BFA60732.1]
  BDC11033_24860 [BFA54373.1]
  BDC11033_24930 [BFA54380.1]
  BDC11033_65300 [BFA58417.1]
  BDC11033_24880 [BFA54375.1]
  BDC11033_54850 [BFA57372.1]
  BDC11033_84010 [BFA60288.1]
  BDC11033_57580 [BFA57645.1]
  BDC11033_28970 [BFA54784.1]
  BDC11033_24890 [BFA54376.1]
  BDC11033_72750 [BFA59162.1]
  BDC11033_47130 [BFA56600.1]
  BDC11033_66120 [BFA58499.1]
  BDC11033_69300 (fragment) [BFA58817.1]
  BDC11033_65070 [BFA58394.1]
  BDC11033_35360 [BFA55423.1]
  BDC11033_38230 (fragment) [BFA55710.1]
  BDC11033_56770 [BFA57564.1]
  BDC11033_24920 [BFA54379.1]
  BDC11033_38220 [BFA55709.1]
GT5
  BDC11033_70860 (Glga2) [BFA58973.1]
  BDC11033_29240 (Glga1) (fragment) [BFA54811.1]
GT9
  BDC11033_65350 (RfaF) [BFA58422.1]
GT19
  BDC11033_53520 (LpxB) [BFA57239.1]
GT20
  BDC11033_20270 (fragment) [BFA53914.1]
  BDC11033_03260 (OtsA) [BFA52213.1]
  BDC11033_20280 (fragment) [BFA53915.1]
GT23
  BDC11033_21470 (fragment) [BFA54034.1]
GT26
  BDC11033_83310 (ExoT) [BFA60218.1]
GT28
  BDC11033_72410 (MurG) [BFA59128.1]
GT30
  BDC11033_82680 (KdtA) [BFA60155.1]
GT32
  BDC11033_05070 [BFA52394.1]
GT35
  BDC11033_88180 (GlgP) [BFA60705.1]
GT39
  BDC11033_25250 [BFA54412.1]
GT41
  BDC11033_48840 [BFA56771.1]
  BDC11033_48830 [BFA56770.1]
  BDC11033_62190 [BFA58106.1]
  BDC11033_48850 [BFA56772.1]
GT51
  BDC11033_48710 [BFA56758.1]
  BDC11033_09570 (MtgA) [BFA52844.1]
  BDC11033_32530 [BFA55140.1]
  BDC11033_09210 (PbpC) [BFA52808.1]
  BDC11033_47040 (MrcA) [BFA56591.1]
GT119
  BDC11033_72420 (FtsW) [BFA59129.1]
GT121
  BDC11033_65320 [BFA58419.1]
  BDC11033_38290 [BFA55716.1]
  BDC11033_47100 [BFA56597.1]
GTnc
  BDC11033_32120 [BFA55099.1]
  BDC11033_26390 [BFA54526.1]
  BDC11033_66080 [BFA58495.1]
CE4
  BDC11033_57960 [BFA57683.1]
  BDC11033_57970 [BFA57684.1]
  BDC11033_67790 [BFA58666.1]
  BDC11033_45310 [BFA56418.1]
  BDC11033_05790 [BFA52466.1]
CE8
  BDC11033_21200 [BFA54007.1]
CE11
  BDC11033_72330 (LpxC) (fragment) [BFA59120.1]
CBM48+GH13
  BDC11033_74110 (GlgB) [BFA59298.1]
  BDC11033_74130 (fragment) [BFA59300.1]
  BDC11033_74120 (GlgX) [BFA59299.1]
CBM50
  BDC11033_03650 [BFA52252.1]
CBM50+CBM50
  BDC11033_52160 [BFA57103.1]
CBMnc
  BDC11033_83120 [BFA60199.1]